A KEGG organism pathway
Organism: Burkholderia ambifaria AMMD (Prokaryotes > Bacteria > Betaproteobacteria > Burkholderia)
The steps and any description are KEGG's general ones. This genome's genes are matched to them by orthology.

Reaction sequence 1
(1) 3-Phospho-D-glycerate => 3-Phosphonooxypyruvate. 3-Phospho-D-glycerate + NAD+ <=> 3-Phosphonooxypyruvate + NADH + H+ (R01513, EC 1.1.1.95). Catalysed by D-3-phosphoglycerate dehydrogenase / 2-oxoglutarate reductase: Bamb_3187.
(2) 3-Phosphonooxypyruvate => O-Phospho-L-serine. O-Phospho-L-serine + 2-Oxoglutarate <=> 3-Phosphonooxypyruvate + L-Glutamate (R04173, EC 2.6.1.52). Catalysed by phosphoserine aminotransferase: Bamb_0918.
(3) O-Phospho-L-serine => L-Serine. O-Phospho-L-serine + H2O <=> L-Serine + Orthophosphate (R00582, EC 3.1.3.3). Catalysed by phosphoserine phosphatase: Bamb_1718.

Reaction sequence 2 (genes listed for only part of it)
(1) Formaldehyde => Glycerone. Reaction R01440. No gene is listed for this step.
(2) Glycerone => Glycerone phosphate. Reaction R01011. No gene is listed for this step.
(3) Glycerone phosphate <=> D-Fructose 1,6-bisphosphate. D-Fructose 1,6-bisphosphate <=> Glycerone phosphate + D-Glyceraldehyde 3-phosphate (R01068, EC 4.1.2.13). Catalysed by fructose-bisphosphate aldolase, class II: Bamb_2673.
(4) D-Fructose 1,6-bisphosphate => D-Fructose 6-phosphate. D-Fructose 1,6-bisphosphate + H2O <=> D-Fructose 6-phosphate + Orthophosphate (R00762, EC 3.1.3.11). Catalysed by fructose-1,6-bisphosphatase I: Bamb_0877.

Further reactions
* Glycine => L-Serine. 5,10-Methylenetetrahydrofolate + Glycine + H2O <=> Tetrahydrofolate + L-Serine (R00945, EC 2.1.2.1). Catalysed by glycine hydroxymethyltransferase: Bamb_0683, Bamb_4497, Bamb_5200, Bamb_5759.
* 2-Phospho-D-glycerate <=> Phosphoenolpyruvate. 2-Phospho-D-glycerate <=> Phosphoenolpyruvate + H2O (R00658, EC 4.2.1.11). Catalysed by enolase 1/2/3: Bamb_2144.
* Phosphoenolpyruvate => Oxaloacetate. Orthophosphate + Oxaloacetate <=> H2O + Phosphoenolpyruvate + CO2 (R00345, EC 4.1.1.31). Catalysed by phosphoenolpyruvate carboxylase: Bamb_2469.
* Oxaloacetate => (S)-Malate. (S)-Malate + NAD+ <=> Oxaloacetate + NADH + H+ (R00342, EC 1.1.1.37). Catalysed by malate dehydrogenase: Bamb_3309.
* Acetate <=> Acetyl phosphate. ATP + Acetate <=> ADP + Acetyl phosphate (R00315, EC 2.7.2.1). Catalysed by acetate kinase: Bamb_3816.
* Acetyl phosphate <=> Acetyl-CoA. Acetyl-CoA + Orthophosphate <=> CoA + Acetyl phosphate (R00230, EC 2.3.1.8). Catalysed by phosphate acetyltransferase: Bamb_3821.
* Acetate <=> Acetyl-CoA. ATP + Acetate + CoA <=> AMP + Diphosphate + Acetyl-CoA (R00235, EC 6.2.1.1). Catalysed by acetyl-CoA synthetase: Bamb_1201, Bamb_2230, Bamb_4384, Bamb_5971, Bamb_6158.
* (2R)-3-Sulfolactate => 3-Sulfopyruvate. (2R)-3-Sulfolactate + NAD+ <=> 3-Sulfopyruvate + NADH + H+ (R07136, EC 1.1.1.37). Catalysed by malate dehydrogenase: Bamb_3309.
* L-Serine => 5,10-Methylenetetrahydromethanopterin. L-Serine + 5,6,7,8-Tetrahydromethanopterin <=> 5,10-Methylenetetrahydromethanopterin + Glycine + H2O (R09099, EC 2.1.2.1). Catalysed by glycine hydroxymethyltransferase: Bamb_0683, Bamb_4497, Bamb_5200, Bamb_5759.
* 2-Phospho-D-glycerate <=> 3-Phospho-D-glycerate (R01518, EC 5.4.2.11). Catalysed by 2,3-bisphosphoglycerate-dependent phosphoglycerate mutase: Bamb_2912; 2,3-bisphosphoglycerate-dependent phosphoglycerate mutase: Bamb_0579.
* Formate => CO2. Formate + NAD+ <=> H+ + CO2 + NADH (R00519, EC 1.17.1.9). Catalysed by formate dehydrogenase major subunit: Bamb_0895, Bamb_3376, Bamb_3377; formate dehydrogenase iron-sulfur subunit: Bamb_0896, Bamb_3378; formate dehydrogenase subunit delta: Bamb_0894; formate dehydrogenase subunit gamma: Bamb_0897, Bamb_3379.
* Pyruvate => Phosphoenolpyruvate. ATP + Pyruvate + H2O <=> AMP + Phosphoenolpyruvate + Orthophosphate (R00199, EC 2.7.9.2). Catalysed by pyruvate, water dikinase: Bamb_2035.
* Methylamine => Formaldehyde. Methylamine + H2O + 2 Amicyanin <=> Formaldehyde + Ammonia + 2 Reduced amicyanin + 2 H+ (R00606, EC 1.4.9.1). Catalysed by methylamine dehydrogenase light chain: Bamb_4469; methylamine dehydrogenase heavy chain: Bamb_4472.
* Formaldehyde => Formate. Formaldehyde + NAD+ + H2O <=> Formate + NADH + H+ (R00604, EC 1.2.1.46). Catalysed by glutathione-independent formaldehyde dehydrogenase: Bamb_4502.
* Formaldehyde <=> S-(Hydroxymethyl)glutathione. Glutathione + Formaldehyde <=> S-(Hydroxymethyl)glutathione (R06982, EC 4.4.1.22). Catalysed by S-(hydroxymethyl)glutathione synthase: Bamb_5797.
* S-(Hydroxymethyl)glutathione => S-Formylglutathione. S-(Hydroxymethyl)glutathione + NAD+ <=> S-Formylglutathione + NADH + H+ (R06983, EC 1.1.1.284). Catalysed by S-(hydroxymethyl)glutathione dehydrogenase / alcohol dehydrogenase: Bamb_6311.
* S-Formylglutathione => Formate. S-Formylglutathione + H2O <=> Formate + Glutathione (R00527, EC 3.1.2.12). Catalysed by S-formylglutathione hydrolase: Bamb_2651.

Compounds on the reference map, across all species
CO2; Pyruvate; Acetyl-CoA; Acetate; Oxaloacetate; Glycine; Glyoxylate; Formate; L-Serine; Formaldehyde; Phosphoenolpyruvate; L-Tyrosine; D-Fructose 6-phosphate; Tetrahydrofolate; Glycerone phosphate; D-Glyceraldehyde 3-phosphate; Methanol; 5,10-Methylenetetrahydrofolate; (S)-Malate; Hydroxypyruvate; Glycerone; 3-Phospho-D-glycerate; D-Ribulose 5-phosphate; Methylamine; Acetyl phosphate; D-Xylulose 5-phosphate; CO; D-Glycerate; 2-Oxoadipate; D-Fructose 1,6-bisphosphate; Tyramine; Dimethylamine; Trimethylamine; Sulfoacetaldehyde; 2-Phospho-D-glycerate; Methanofuran; Coenzyme F420; Formylmethanofuran; O-Phospho-L-serine; S-Formylglutathione; N-Methyl-L-glutamate; Reduced coenzyme F420; Trimethylamine N-oxide; 5,6,7,8-Tetrahydromethanopterin; 5-Formyl-5,6,7,8-tetrahydromethanopterin; Methane; 3-Phosphonooxypyruvate; Coenzyme M; 2-(Methylthio)ethanesulfonate; 5,10-Methenyltetrahydromethanopterin; L-Malyl-CoA; 5,10-Methylenetetrahydromethanopterin; 5-Methyl-5,6,7,8-tetrahydromethanopterin; Coenzyme B; 5-Amino-6-(1-D-ribitylamino)uracil; Coenzyme M 7-mercaptoheptanoylthreonine-phosphate heterodisulfide; 3-Sulfopyruvate; D-arabino-Hex-3-ulose 6-phosphate; (2R)-O-Phospho-3-sulfolactate; (2R)-3-Sulfolactate; S-(Hydroxymethyl)glutathione; (R)-(Homo)2-citrate; 2-Oxopimelate; 2-Oxosuberate; 7-Oxoheptanoic acid; 7-Mercaptoheptanoic acid; 7-Mercaptoheptanoylthreonine; (-)-threo-Iso(homo)2-citrate; (R)-(Homo)3-citrate; (-)-threo-Iso(homo)3-citrate; 5-Methyl-H4SPT; Tetrahydrosarcinapterin; Coenzyme F420-3; Coenzyme F420-1; Coenzyme F420-0; 7,8-Didemethyl-8-hydroxy-5-deazariboflavin; (2S)-Lactyl-2-diphospho-5'-guanosine; (2S)-2-Phospholactate; cis-(Homo)2-aconitate; cis-(Homo)3-aconitate; gamma-Glutamyltyramine; (5-Formylfuran-3-yl)methyl phosphate; [5-(Aminomethyl)furan-3-yl]methyl phosphate; [5-(Aminomethyl)furan-3-yl]methyl diphosphate; (4-{4-[2-(gamma-L-Glutamylamino)ethyl]phenoxymethyl}furan-2-yl)methanamine; 5-Amino-5-(4-hydroxybenzyl)-6-(D-ribitylimino)-5,6-dihydrouracil; Dehydro coenzyme F420-0; Enolpyruvoyl-2-diphospho-5'-guanosine

The pathway described above: Methane metabolism - Burkholderia ambifaria AMMD
KEGG pathway bam00680
Class: Metabolism > Energy metabolism

Methane is metabolized principally by methanotrophs and methanogens in the global carbon cycle. Methanotrophs consume methane as the only source of carbon, while methanogens produce methane as a metabolic byproduct. Methylotrophs, which are microorganisms that can obtain energy for growth by oxidizing one-carbon compounds, such as methanol and methane, are situated between methanotrophs and methanogens. Methanogens can obtain energy for growth by converting a limited number of substrates to methane under anaerobic conditions. Three types of methanogenic pathways are known: CO2 to methane, methanol to methane, and acetate to methane. Methanogens use 2-mercaptoethanesulfonate (CoM; coenzyme M) as the terminal methyl carrier in methanogenesis and have four enzymes for CoM biosynthesis. Coenzyme B-Coenzyme M heterodisulfide reductase (Hdr), requiring for the final reaction steps of methanogenic pathway, is divided into two types: cytoplasmic HdrABC in most methanogens and membrane-bound HdrED in Methanosarcina species. In methanotrophs and methyltrophs methane is oxidized to form formaldehyde, which is at the diverging point for further oxidation to CO2 for energy source and assimilation for biosynthesis. There are three pathways that convert formaldehyde to C2 or C3 compounds: serine pathway, ribulose monophosphate pathway, and xylulose monophosphate pathway. The first two pathways are found in prokaryotes and the third is found in yeast. As a special case of methylotrophs, various amines can be used as carbon sources in trimethylamine metabolism.

Modules complete in this genome
* Serine biosynthesis, glycerate-3P => serine (M00020)

Related pathways
* Glycolysis / Gluconeogenesis; Pentose phosphate pathway; Glycine, serine and threonine metabolism; Lysine biosynthesis; Glyoxylate and dicarboxylate metabolism; Other carbon fixation pathways; Riboflavin metabolism; Folate biosynthesis; Nitrogen metabolism; Sulfur metabolism
